O-Antigen nucleotide sugar biosynthesis - Thermobifida fusca
KEGG pathway tfu00541
Organism: Thermobifida fusca (Prokaryotes > Bacteria > Actinomycetota > Thermobifida)
Projected from a reference pathway through KEGG orthologs, so not all of it need apply to this organism.
Class: Metabolism > Glycan biosynthesis and metabolism

## Reactions
  UDP-glucose => UDP-glucuronate. UDP-glucose + H2O + 2 NAD+ <=> UDP-glucuronate + 2 NADH + 2 H+ (R00286, EC 1.1.1.22). Catalysed by UDPglucose 6-dehydrogenase: Tfu_2544.
  N-Acetyl-D-mannosamine 6-phosphate <=> N-Acetylneuraminate 9-phosphate. N-Acetylneuraminate 9-phosphate + Orthophosphate <=> N-Acetyl-D-mannosamine 6-phosphate + Phosphoenolpyruvate + H2O (R04435, EC 2.5.1.56). Catalysed by N-acetylneuraminate synthase: Tfu_0010.
  D-glycero-beta-D-manno-Heptose 1-phosphate => ADP-D-glycero-beta-D-manno-heptose. ATP + D-glycero-beta-D-manno-Heptose 1-phosphate <=> Diphosphate + ADP-D-glycero-beta-D-manno-heptose (R05644, EC 2.7.7.70). Catalysed by D-glycero-beta-D-manno-heptose 1-phosphate adenylyltransferase: Tfu_2196.
  UDP-N-acetyl-alpha-D-glucosamine => UDP-N-acetyl-2-amino-2-deoxy-D-glucuronate. UDP-N-acetyl-alpha-D-glucosamine + 2 NAD+ + H2O <=> UDP-N-acetyl-2-amino-2-deoxy-D-glucuronate + 2 NADH + 2 H+ (R00421, EC 1.1.1.136). Catalysed by UDP-N-acetyl-D-glucosamine dehydrogenase: Tfu_2529.
  N-Acetyl-D-mannosamine => N-Acetylneuraminate. N-Acetylneuraminate + Orthophosphate <=> N-Acetyl-D-mannosamine + Phosphoenolpyruvate + H2O (R01804, EC 2.5.1.56). Catalysed by N-acetylneuraminate synthase: Tfu_0010.
  D-Mannose 1-phosphate <=> GDP-mannose. GTP + D-Mannose 1-phosphate <=> Diphosphate + GDP-mannose (R00885, EC 2.7.7.13). Catalysed by mannose-1-phosphate guanylyltransferase / phosphomannomutase: Tfu_1394.
  D-Glucose 1-phosphate <=> UDP-glucose. UTP + D-Glucose 1-phosphate <=> Diphosphate + UDP-glucose (R00289, EC 2.7.7.9). Catalysed by UTP--glucose-1-phosphate uridylyltransferase: Tfu_0373.
  N-Acetyl-alpha-D-glucosamine 1-phosphate => UDP-N-acetyl-alpha-D-glucosamine. UTP + N-Acetyl-alpha-D-glucosamine 1-phosphate <=> Diphosphate + UDP-N-acetyl-alpha-D-glucosamine (R00416, EC 2.7.7.23). Catalysed by bifunctional UDP-N-acetylglucosamine pyrophosphorylase / glucosamine-1-phosphate N-acetyltransferase: Tfu_0414.
